Pathway: D-Amino acid metabolism - Catenovulum adriaticum
KEGG pathway catt00470
Organism: Catenovulum adriaticum (Prokaryotes > Bacteria > other Gammaproteobacteria > Catenovulum)
Derived from the reference map by orthology, which does not show that the pathway is active here.
Class: Metabolism > Metabolism of other amino acids

[Reactions]
- L-Alanine <=> D-Alanine (R00401, EC 5.1.1.1). Catalysed by alanine racemase: alr (OLW01_03120).
- D-Alanine => D-Alanyl-D-alanine. ATP + 2 D-Alanine <=> ADP + Orthophosphate + D-Alanyl-D-alanine (R01150, EC 6.3.2.4). Catalysed by D-alanine-D-alanine ligase: OLW01_10895.
- LL-2,6-Diaminoheptanedioate <=> meso-2,6-Diaminoheptanedioate (R02735, EC 5.1.1.7). Catalysed by diaminopimelate epimerase: dapF (OLW01_00685).
- meso-2,6-Diaminoheptanedioate => L-Lysine. meso-2,6-Diaminoheptanedioate <=> L-Lysine + CO2 (R00451, EC 4.1.1.20). Catalysed by diaminopimelate decarboxylase: lysA (OLW01_01090).
